A KEGG organism pathway
Organism: Rhizobium indicum (Prokaryotes > Bacteria > Alphaproteobacteria > Rhizobium)
The steps and any description are KEGG's general ones. This genome's genes are matched to them by orthology.

## Genes
- FFM53_012995: tRNA-Met [K14230]
- FFM53_015695: tRNA-Met [K14230]
- FFM53_017435: tRNA-Met [K14230]
- FFM53_017690: tRNA-Met [K14230]
- FFM53_020485: tRNA-Ile [K14230]
- dnaK (FFM53_012520): molecular chaperone DnaK [K04043]
- groL (FFM53_005985): chaperonin GroEL [K04077; EC 5.6.1.7]
- groL (FFM53_008745): chaperonin GroEL [K04077; EC 5.6.1.7]
- groL (FFM53_027075): chaperonin GroEL [K04077; EC 5.6.1.7]
- FFM53_015380: gamma-glutamylcyclotransferase [K07232; EC 4.3.2.7]
- FFM53_035030: gamma-glutamylcyclotransferase [K07232; EC 4.3.2.7]

The pathway described above: Integrated stress response (ISR) signaling pathway - Rhizobium indicum
KEGG pathway rii04156
Class: Cellular Processes > Cell growth and death
